A KEGG organism pathway
Organism: Algirhabdus cladophorae (Prokaryotes > Bacteria > Alphaproteobacteria > Algirhabdus)
Derived from the reference map by orthology, which does not show that the pathway is active here.
Only part of this genome's gene assignments is listed here.

Genes
  rocF (ACIRQ6_00855): arginase [K01476; EC 3.5.3.1]

The pathway described above: Efferocytosis - Algirhabdus cladophorae
KEGG pathway acld04148
Class: Cellular Processes > Transport and catabolism
